RNA biosynthesis > transcriptional regulation (part 2 of 2)
Aegilops tauschii, MapMan bin assignment (PLAZA 5.0)

Identifier: 15.5
Parent bin: RNA biosynthesis
Child terms with annotated genes: RNA biosynthesis > transcriptional regulation > C2C2 transcription factor superfamily (83); RNA biosynthesis > transcriptional regulation > transcription factor (E2F) (6); RNA biosynthesis > transcriptional regulation > transcription factor (EIL) (7); RNA biosynthesis > transcriptional regulation > transcription factor (GRAS) (54); RNA biosynthesis > transcriptional regulation > transcription factor (HSF) (22); RNA biosynthesis > transcriptional regulation > transcription factor (MADS/AGL) (66); RNA biosynthesis > transcriptional regulation > transcription factor (C2H2-ZF) (119); RNA biosynthesis > transcriptional regulation > transcription factor (C3H-ZF) (30); RNA biosynthesis > transcriptional regulation > transcription factor (NAC) (130); RNA biosynthesis > transcriptional regulation > transcription factor (SBP) (18); RNA biosynthesis > transcriptional regulation > transcription factor (TCP) (21); RNA biosynthesis > transcriptional regulation > MYB  transcription factor superfamily (198); RNA biosynthesis > transcriptional regulation > transcription factor (Trihelix) (15); RNA biosynthesis > transcriptional regulation > transcription factor (TUB) (12); RNA biosynthesis > transcriptional regulation > WRKY transcription factor activity (95); RNA biosynthesis > transcriptional regulation > transcription factor (ARR-B) (8); RNA biosynthesis > transcriptional regulation > transcription factor (AS2/LOB) (28); RNA biosynthesis > transcriptional regulation > transcription factor (ARID) (4); RNA biosynthesis > transcriptional regulation > transcription factor (CAMTA) (5); RNA biosynthesis > transcriptional regulation > transcription factor (ELF3) (1); RNA biosynthesis > transcriptional regulation > transcription factor (GeBP) (9); RNA biosynthesis > transcriptional regulation > transcription factor (PHD) (8); RNA biosynthesis > transcriptional regulation > Homeobox  transcription factor superfamily (93); RNA biosynthesis > transcriptional regulation > transcription factor (bHLH) (155); RNA biosynthesis > transcriptional regulation > transcription factor (S1Fa) (1); RNA biosynthesis > transcriptional regulation > transcription factor (BBR/BPC) (2); RNA biosynthesis > transcriptional regulation > transcription factor (BSD) (9); RNA biosynthesis > transcriptional regulation > transcription factor (VOZ) (2); RNA biosynthesis > transcriptional regulation > transcription factor (OFP) (34); RNA biosynthesis > transcriptional regulation > phosphatase-type transcription factor (DBP) (5); RNA biosynthesis > transcriptional regulation > transcription factor (BZR) (5); RNA biosynthesis > transcriptional regulation > transcription factor (LFY) (1); RNA biosynthesis > transcriptional regulation > transcription factor (LIM) (4); RNA biosynthesis > transcriptional regulation > bZIP  transcription factor superfamily (81); RNA biosynthesis > transcriptional regulation > transcription factor (HRT) (1); RNA biosynthesis > transcriptional regulation > transcription factor (PLATZ) (13); RNA biosynthesis > transcriptional regulation > transcription factor (ULT) (1); RNA biosynthesis > transcriptional regulation > transcription factor (TIFY) (13); RNA biosynthesis > transcriptional regulation > transcription factor (FRS/FRF) (172); RNA biosynthesis > transcriptional regulation > transcription factor (SRS) (5); RNA biosynthesis > transcriptional regulation > transcription factor (HUA2) (2); RNA biosynthesis > transcriptional regulation > transcription factor (DPB3) (2); RNA biosynthesis > transcriptional regulation > NF-Y transcription factor complex (28); RNA biosynthesis > transcriptional regulation > B3  transcription factor superfamily (64); RNA biosynthesis > transcriptional regulation > GRF-GIF transcription factor complex (12); RNA biosynthesis > transcriptional regulation > transcriptional repression (27); RNA biosynthesis > transcriptional regulation > transcriptional co-activator (BET/GTE) (9); RNA biosynthesis > transcriptional regulation > transcriptional co-activator (P15) (2); RNA biosynthesis > transcriptional regulation > transcriptional co-regulator (Pirin) (3); RNA biosynthesis > transcriptional regulation > NIN-like  transcription factor superfamily (10); RNA biosynthesis > transcriptional regulation > AP2/ERF  transcription factor superfamily (125); RNA biosynthesis > transcriptional regulation > AHL transcription factor superfamily (23); RNA biosynthesis > transcriptional regulation > transcription factor (TCX/CPP) (8)

RNA biosynthesis > transcriptional regulation > Homeobox  transcription factor superfamily, continued:
- AET2Gv20690800
- AET2Gv20863900
- AET2Gv20868600
- AET2Gv20892300
- AET2Gv20919700
- AET2Gv21047800
- AET2Gv21131600
- AET2Gv21285600
- AET3Gv20162600
- AET3Gv20263100
- AET3Gv20303600
- AET3Gv20561600
- AET3Gv20567400
- AET3Gv20652800
- AET3Gv20701000
- AET3Gv20741800
- AET3Gv20773400
- AET3Gv20805900
- AET3Gv20818000
- AET3Gv20824700
- AET3Gv20992000
- AET3Gv21010300
- AET4Gv20032800
- AET4Gv20032900
- AET4Gv20038200
- AET4Gv20038300
- AET4Gv20104500
- AET4Gv20120200
- AET4Gv20130100
- AET4Gv20173500
- AET4Gv20184300
- AET4Gv20240700
- AET4Gv20460500
- AET4Gv20576500
- AET4Gv20603800
- AET4Gv20646800
- AET4Gv20683900
- AET4Gv20732900
- AET4Gv20807900
- AET4Gv20808200
- AET4Gv20866900
- AET5Gv20023100
- AET5Gv20122200
- AET5Gv20132700
- AET5Gv20233200
- AET5Gv20371600
- AET5Gv20399900
- AET5Gv20487900
- AET5Gv20548900
- AET5Gv20549200
- AET5Gv20581500
- AET5Gv20587500
- AET5Gv20724700
- AET5Gv20729700
- AET5Gv20760000
- AET5Gv20878100
- AET5Gv20935400
- AET6Gv20304300
- AET6Gv20310800
- AET6Gv20311200
- AET6Gv20374600
- AET6Gv20626600
- AET6Gv20659700
- AET6Gv20692000
- AET6Gv20731200
- AET6Gv20798500
- AET7Gv20040000
- AET7Gv20219600
- AET7Gv20437400
- AET7Gv20439200
- AET7Gv20439300
- AET7Gv20539600
- AET7Gv20769700
- AET7Gv20868600
- AET7Gv20904300
- AET7Gv21031300
- AET7Gv21255100

RNA biosynthesis > transcriptional regulation > transcription factor (bHLH) (155):
AET0Gv20100400, AET0Gv20102900, AET1Gv20197300, AET1Gv20204300, AET1Gv20229700, AET1Gv20276000, AET1Gv20321100, AET1Gv20502800, AET1Gv20537600, AET1Gv20675700, AET1Gv20693600, AET1Gv20762600, AET2Gv20189800, AET2Gv20243600, AET2Gv20327100, AET2Gv20385800, AET2Gv20447400, AET2Gv20458400, AET2Gv20573300, AET2Gv20610300, AET2Gv20611200, AET2Gv20623300, AET2Gv20637100, AET2Gv20784600, AET2Gv20979500,
AET2Gv20991000, AET2Gv21017400, AET2Gv21041100, AET2Gv21069800, AET2Gv21097100, AET2Gv21135500, AET2Gv21149400, AET2Gv21179600, AET2Gv21290100, AET3Gv20004800, AET3Gv20004900, AET3Gv20005300, AET3Gv20014400, AET3Gv20038400, AET3Gv20055500, AET3Gv20171500, AET3Gv20226900, AET3Gv20229400, AET3Gv20350700, AET3Gv20360600, AET3Gv20384600, AET3Gv20506700, AET3Gv20513100, AET3Gv20615200, AET3Gv20617200,
AET3Gv20788900, AET3Gv20879000, AET3Gv20938900, AET3Gv20977300, AET3Gv20979600, AET3Gv20980600, AET3Gv21141900, AET3Gv21142300, AET4Gv20031600, AET4Gv20032100, AET4Gv20032300, AET4Gv20105300, AET4Gv20118400, AET4Gv20123000, AET4Gv20167400, AET4Gv20348900, AET4Gv20475800, AET4Gv20476100, AET4Gv20521900, AET4Gv20552400, AET4Gv20590900, AET4Gv20638700, AET4Gv20698900, AET4Gv20699900, AET4Gv20730800,
AET4Gv20738900, AET4Gv20740700, AET4Gv20755000, AET4Gv20780200, AET4Gv20809900, AET4Gv20837700, AET4Gv20837900, AET4Gv20838200, AET4Gv20875300, AET4Gv20882100, AET4Gv20883300, AET5Gv20040600, AET5Gv20190400, AET5Gv20486200, AET5Gv20487000, AET5Gv20545300, AET5Gv20554700, AET5Gv20565800, AET5Gv20579500, AET5Gv20584600, AET5Gv20591500, AET5Gv20593500, AET5Gv20622000, AET5Gv20651000, AET5Gv20682500,
AET5Gv20711900, AET5Gv20712000, AET5Gv20712100, AET5Gv20712400, AET5Gv20880800, AET5Gv20888400, AET5Gv20927600, AET5Gv20977800, AET5Gv21023600, AET5Gv21039800, AET5Gv21081800, AET5Gv21153100, AET6Gv20077900, AET6Gv20111900, AET6Gv20178800, AET6Gv20179200, AET6Gv20293900, AET6Gv20385900, AET6Gv20465500, AET6Gv20524300, AET6Gv20567800, AET6Gv20675500, AET6Gv20691200, AET6Gv20697800, AET6Gv20698200,
AET6Gv20729700, AET6Gv20758400, AET6Gv20777500, AET6Gv20824100, AET6Gv20871600, AET6Gv20882900, AET6Gv20919600, AET7Gv20295400, AET7Gv20319600, AET7Gv20374800, AET7Gv20399300, AET7Gv20443100, AET7Gv20477700, AET7Gv20530000, AET7Gv20569700, AET7Gv20603200, AET7Gv20629600, AET7Gv20643900, AET7Gv20775900, AET7Gv20804500, AET7Gv20824100, AET7Gv20861500, AET7Gv20865300, AET7Gv20894700, AET7Gv20982000,
AET7Gv21019000, AET7Gv21069800, AET7Gv21169700, AET7Gv21309400, AET7Gv21345300

RNA biosynthesis > transcriptional regulation > transcription factor (S1Fa) (1):
- AET2Gv20664300

RNA biosynthesis > transcriptional regulation > transcription factor (BBR/BPC) (2):
- AET4Gv20583000
- AET7Gv20160500

RNA biosynthesis > transcriptional regulation > transcription factor (BSD) (9):
- AET1Gv20801400
- AET2Gv20280900
- AET4Gv20173200
- AET6Gv20724200
- AET7Gv20353200
- AET2Gv21091600
- AET3Gv20710700
- AET4Gv20126200
- AET3Gv20421600

RNA biosynthesis > transcriptional regulation > transcription factor (VOZ) (2):
- AET1Gv20807200
- AET3Gv20688500

RNA biosynthesis > transcriptional regulation > transcription factor (OFP) (34):
- AET1Gv20487400
- AET1Gv20662700
- AET1Gv20662800
- AET1Gv20715800
- AET1Gv20812200
- AET1Gv20928800
- AET2Gv20213900
- AET2Gv20672500
- AET2Gv20716700
- AET2Gv20875900
- AET2Gv20884900
- AET2Gv21249400
- AET2Gv21249500
- AET3Gv20344300
- AET3Gv20555100
- AET3Gv20670000
- AET3Gv20683500
- AET3Gv20781200
- AET3Gv20837600
- AET3Gv20837800
- AET4Gv20001700
- AET4Gv20245300
- AET4Gv20245700
- AET4Gv20449500
- AET4Gv20647700
- AET4Gv20672100
- AET4Gv20758900
- AET5Gv20167200
- AET5Gv20343300
- AET5Gv20343400
- AET5Gv20469300
- AET6Gv20084800
- AET6Gv20666200
- AET7Gv20814100

RNA biosynthesis > transcriptional regulation > phosphatase-type transcription factor (DBP) (5):
- AET1Gv20195000
- AET5Gv20216700
- AET6Gv20898000
- AET7Gv20364100
- AET7Gv20873400

RNA biosynthesis > transcriptional regulation > transcription factor (BZR) (5):
AET2Gv20403100, AET3Gv20271200, AET3Gv20298900, AET6Gv20833200, AET7Gv20911700

RNA biosynthesis > transcriptional regulation > transcription factor (LFY) (1):
- AET2Gv20978400

RNA biosynthesis > transcriptional regulation > transcription factor (LIM) (4):
AET2Gv20830800, AET5Gv20273000, AET6Gv20619000, AET7Gv20492900

RNA biosynthesis > transcriptional regulation > bZIP  transcription factor superfamily (81):
AET4Gv20227000, AET5Gv20316800, AET2Gv21091100, AET7Gv20444300, AET1Gv20185300, AET3Gv20832500, AET7Gv20467100, AET5Gv20241500, AET4Gv20484400, AET4Gv20238800, AET2Gv20290600, AET6Gv20418100, AET5Gv20446000, AET4Gv20794800, AET5Gv20369300, AET4Gv20278300, AET7Gv21018300, AET2Gv21175700, AET7Gv20655300, AET3Gv20831700, AET2Gv20790500, AET5Gv20715800, AET2Gv21031600, AET4Gv20469800, AET3Gv20227800,
AET1Gv20485800, AET3Gv20844700, AET3Gv20763000, AET7Gv20529400, AET1Gv20726900, AET1Gv20975400, AET5Gv20065300, AET5Gv21069900, AET6Gv20395200, AET1Gv20739200, AET5Gv21020800, AET5Gv20933700, AET1Gv20623900, AET5Gv20168700, AET4Gv20450900, AET3Gv20832700, AET5Gv20354800, AET3Gv20757200, AET5Gv20344200, AET1Gv20656700, AET2Gv20212500, AET6Gv20248700, AET4Gv20579400, AET6Gv20820400, AET4Gv20246800,
AET5Gv20591000, AET3Gv20692600, AET7Gv20953600, AET3Gv21117800, AET1Gv20664600, AET5Gv20339700, AET3Gv20431600, AET5Gv20566700, AET6Gv20727700, AET2Gv20195300, AET2Gv21163500, AET7Gv21307300, AET1Gv20943100, AET7Gv20868100, AET4Gv20463900, AET6Gv20432100, AET7Gv21287000, AET3Gv20751900, AET3Gv20699400, AET5Gv20764000, AET5Gv20435800, AET2Gv20285200, AET5Gv20372700, AET5Gv20700600, AET6Gv20510600,
AET4Gv20034600, AET2Gv21175600, AET3Gv20281900, AET1Gv20797000, AET2Gv20502300, AET2Gv20199400

RNA biosynthesis > transcriptional regulation > transcription factor (HRT) (1):
AET2Gv20389900

RNA biosynthesis > transcriptional regulation > transcription factor (PLATZ) (13):
- AET1Gv20169600
- AET1Gv20500600
- AET2Gv20989500
- AET3Gv21160000
- AET3Gv21160300
- AET6Gv20373300
- AET6Gv20399100
- AET6Gv20644200
- AET6Gv20676200
- AET7Gv20250400
- AET7Gv20679900
- AET7Gv20964400
- AET7Gv21174100

RNA biosynthesis > transcriptional regulation > transcription factor (ULT) (1):
- AET3Gv20734300

RNA biosynthesis > transcriptional regulation > transcription factor (TIFY) (13):
- AET2Gv20352600
- AET2Gv21113400
- AET4Gv20717600
- AET4Gv20717800
- AET4Gv20718100
- AET4Gv20837500
- AET5Gv20500700
- AET5Gv20519300
- AET5Gv20990700
- AET7Gv20511700
- AET7Gv20512300
- AET7Gv20512600
- AET7Gv20512800

RNA biosynthesis > transcriptional regulation > transcription factor (FRS/FRF) (172):
AET0Gv20128400, AET0Gv20140100, AET0Gv20159300, AET1Gv20004400, AET1Gv20022600, AET1Gv20047400, AET1Gv20061500, AET1Gv20061600, AET1Gv20114900, AET1Gv20146400, AET1Gv20153900, AET1Gv20308000, AET1Gv20621400, AET1Gv20640900, AET1Gv20731000, AET1Gv20748300, AET1Gv20761300, AET1Gv20767000, AET1Gv20769300, AET1Gv20794000, AET1Gv20794200, AET1Gv20795000, AET1Gv20814200, AET1Gv20923300, AET1Gv21016700,
AET1Gv21029100, AET2Gv20070700, AET2Gv20080900, AET2Gv20084200, AET2Gv20107400, AET2Gv20160500, AET2Gv20188200, AET2Gv20265400, AET2Gv20286300, AET2Gv20291500, AET2Gv20330900, AET2Gv20351700, AET2Gv20387600, AET2Gv20401000, AET2Gv20403300, AET2Gv20429400, AET2Gv20530300, AET2Gv20535100, AET2Gv20545900, AET2Gv20624800, AET2Gv20661100, AET2Gv20703000, AET2Gv20757800, AET2Gv20763200, AET2Gv20779000,
AET2Gv20829600, AET2Gv20830100, AET2Gv20850700, AET2Gv20855700, AET2Gv20881000, AET2Gv20925600, AET2Gv20942000, AET2Gv21022800, AET2Gv21165200, AET2Gv21218600, AET3Gv20155300, AET3Gv20251000, AET3Gv20328300, AET3Gv20330000, AET3Gv20382800, AET3Gv20561800, AET3Gv20583200, AET3Gv20717100, AET3Gv20874400, AET3Gv20906800, AET3Gv20919000, AET3Gv20958400, AET3Gv21002700, AET3Gv21100400, AET3Gv21102300,
AET3Gv21120300, AET3Gv21185500, AET4Gv20022300, AET4Gv20223400, AET4Gv20241900, AET4Gv20263200, AET4Gv20339600, AET4Gv20424100, AET4Gv20428000, AET4Gv20428800, AET4Gv20497500, AET4Gv20500700, AET4Gv20511900, AET4Gv20558800, AET4Gv20559700, AET4Gv20630600, AET4Gv20661800, AET4Gv20679100, AET4Gv20705600, AET4Gv20705700, AET4Gv20707600, AET4Gv20719700, AET4Gv20739800, AET4Gv20741600, AET4Gv20760500,
AET4Gv20781200, AET4Gv20845400, AET4Gv20845500, AET4Gv20856200, AET5Gv20047800, AET5Gv20071100, AET5Gv20093600, AET5Gv20095400, AET5Gv20133700, AET5Gv20142600, AET5Gv20185900, AET5Gv20196400, AET5Gv20218500, AET5Gv20254200, AET5Gv20360700, AET5Gv20486400, AET5Gv20586100, AET5Gv20780200, AET5Gv20950600, AET5Gv20987500, AET5Gv21060200, AET5Gv21177400, AET5Gv21234700, AET6Gv20109700, AET6Gv20111000,
AET6Gv20140700, AET6Gv20159300, AET6Gv20275000, AET6Gv20342500, AET6Gv20360800, AET6Gv20426000, AET6Gv20506000, AET6Gv20545300, AET6Gv20574900, AET6Gv20612600, AET6Gv20628300, AET6Gv20689200, AET6Gv20815700, AET6Gv20914100, AET6Gv20962500, AET6Gv20969900, AET6Gv20973900, AET7Gv20005300, AET7Gv20087800, AET7Gv20089000, AET7Gv20103100, AET7Gv20312900, AET7Gv20324500, AET7Gv20328000, AET7Gv20341800,
AET7Gv20443300, AET7Gv20456400, AET7Gv20549900, AET7Gv20564100, AET7Gv20868900, AET7Gv20874300, AET7Gv20880700, AET7Gv20888300, AET7Gv20891500, AET7Gv20904000, AET7Gv20946200, AET7Gv20947800, AET7Gv20964200, AET7Gv20967500, AET7Gv21021200, AET7Gv21036200, AET7Gv21048200, AET7Gv21058700, AET7Gv21138600, AET7Gv21166800, AET7Gv21266500, AET7Gv21336100

RNA biosynthesis > transcriptional regulation > transcription factor (SRS) (5):
AET1Gv20589000, AET3Gv21145200, AET5Gv20733600, AET7Gv20662700, AET7Gv20987600

RNA biosynthesis > transcriptional regulation > transcription factor (HUA2) (2):
AET7Gv20819400 AET2Gv20271300

RNA biosynthesis > transcriptional regulation > transcription factor (DPB3) (2):
AET3Gv20253800, AET5Gv21235600

RNA biosynthesis > transcriptional regulation > NF-Y transcription factor complex (28):
- AET3Gv20222500
- AET1Gv20690000
- AET2Gv20810400
- AET6Gv20723400
- AET7Gv20537800
- AET6Gv20400900
- AET5Gv20874300
- AET7Gv20587000
- AET1Gv20848100
- AET2Gv20359000
- AET4Gv20563900
- AET5Gv20132600
- AET7Gv21166000
- AET1Gv20980900
- AET4Gv20705500
- AET6Gv20723300
- AET3Gv21015200
- AET7Gv20538600
- AET5Gv20097300
- AET6Gv20824200
- AET7Gv21168300
- AET7Gv21167500
- AET5Gv20603000
- AET4Gv20067900
- AET2Gv20361100
- AET3Gv21015300
- AET1Gv20847900
- AET1Gv20851900

RNA biosynthesis > transcriptional regulation > B3  transcription factor superfamily (64):
- AET5Gv21148000
- AET3Gv20630400
- AET4Gv20725800
- AET2Gv20294700
- AET7Gv21077900
- AET4Gv20771100
- AET5Gv20118800
- AET5Gv20185600
- AET3Gv20607000
- AET7Gv20036400
- AET6Gv20356400
- AET2Gv21226600
- AET4Gv20246100
- AET2Gv20431000
- AET5Gv20187900
- AET5Gv21147300
- AET4Gv20811400
- AET1Gv20191400
- AET7Gv20042500
- AET3Gv20994900
- AET2Gv20700200
- AET3Gv20979200
- AET2Gv20331800
- AET3Gv20118400
- AET7Gv21128500
- AET1Gv20950700
- AET1Gv20896200
- AET4Gv20770900
- AET1Gv20896300
- AET1Gv20516000
- AET6Gv20606300
- AET1Gv20406400
- AET2Gv21082600
- AET7Gv21009600
- AET7Gv20616800
- AET2Gv20849000
- AET2Gv21198500
- AET1Gv20896800
- AET7Gv20464300
- AET2Gv21082400
- AET2Gv21015300
- AET3Gv20118000
- AET1Gv20806400
- AET7Gv21131200
- AET3Gv20362500
- AET7Gv20421900
- AET2Gv21082200
- AET5Gv20345600
- AET1Gv20896600
- AET2Gv20880200
- AET6Gv20061000
- AET4Gv20822500
- AET1Gv20720000
- AET4Gv20168800
- AET2Gv20212300
- AET4Gv20169600
- AET7Gv20147300
- AET2Gv21286200
- AET6Gv20668700
- AET6Gv20290900
- AET2Gv20314200
- AET3Gv20357900
- AET3Gv20117800
- AET3Gv20689200

RNA biosynthesis > transcriptional regulation > GRF-GIF transcription factor complex (12):
AET2Gv20538200, AET2Gv20886700, AET2Gv20964200, AET4Gv20034000, AET4Gv20124900, AET4Gv20132100, AET4Gv20390200, AET5Gv20276600, AET6Gv20664900, AET6Gv20686100, AET6Gv20825100, AET7Gv20433900

RNA biosynthesis > transcriptional regulation > transcriptional repression (27):
AET1Gv20937700, AET3Gv20536200, AET4Gv20612500, AET7Gv20832300, AET1Gv20937200, AET7Gv21263000, AET5Gv21240400, AET7Gv20117400, AET3Gv20646300, AET3Gv20294500, AET3Gv21026100, AET7Gv20742600, AET2Gv20587900, AET4Gv20218500, AET6Gv20773100, AET6Gv20937300, AET7Gv21268300, AET3Gv20536000, AET7Gv21272300, AET4Gv20613300, AET4Gv20560300, AET7Gv20367900, AET3Gv20270400, AET7Gv21229700, AET4Gv20218900,
AET5Gv20841300, AET3Gv20317800

RNA biosynthesis > transcriptional regulation > transcriptional co-activator (BET/GTE) (9):
- AET7Gv20777600
- AET3Gv20268600
- AET7Gv20212100
- AET6Gv20480500
- AET3Gv20189500
- AET6Gv20564500
- AET7Gv21302500
- AET2Gv21031100
- AET3Gv20315400

RNA biosynthesis > transcriptional regulation > transcriptional co-activator (P15) (2):
- AET3Gv20617100
- AET5Gv20699800

RNA biosynthesis > transcriptional regulation > transcriptional co-regulator (Pirin) (3):
AET1Gv20942800, AET5Gv20617100, AET5Gv21181500

RNA biosynthesis > transcriptional regulation > NIN-like  transcription factor superfamily (10):
- AET2Gv20791400
- AET2Gv20898100
- AET2Gv20898300
- AET3Gv20363200
- AET4Gv20175000
- AET4Gv20770700
- AET5Gv20805500
- AET5Gv21122100
- AET6Gv20268100
- AET6Gv20761000

RNA biosynthesis > transcriptional regulation > AP2/ERF  transcription factor superfamily (125):
AET0Gv20091300, AET0Gv20122000, AET1Gv20143700, AET1Gv20365500, AET1Gv20482500, AET1Gv20547800, AET1Gv20550700, AET1Gv20553800, AET1Gv20556300, AET1Gv20595700, AET1Gv20794600, AET1Gv20794700, AET1Gv20865900, AET1Gv20891900, AET1Gv20892000, AET1Gv20892200, AET1Gv20896200, AET1Gv20896300, AET1Gv20896600, AET1Gv20896800, AET1Gv20978600, AET2Gv20220500, AET2Gv20232900, AET2Gv20407300, AET2Gv20579100,
AET2Gv20653700, AET2Gv20656500, AET2Gv20684500, AET2Gv20705100, AET2Gv20809300, AET2Gv20836200, AET2Gv20877800, AET2Gv20889100, AET2Gv20918800, AET2Gv20918900, AET2Gv20919000, AET2Gv20921800, AET2Gv20921900, AET2Gv20922100, AET2Gv20945400, AET2Gv21101100, AET2Gv21103800, AET2Gv21105400, AET2Gv21111100, AET2Gv21131900, AET2Gv21132700, AET3Gv20076800, AET3Gv20117800, AET3Gv20118000, AET3Gv20118400,
AET3Gv20303300, AET3Gv20336100, AET3Gv20582100, AET3Gv20630400, AET3Gv20687800, AET3Gv20745900, AET3Gv20746700, AET3Gv20846200, AET3Gv20879600, AET3Gv20903400, AET4Gv20004200, AET4Gv20115500, AET4Gv20185700, AET4Gv20257700, AET4Gv20281300, AET4Gv20475400, AET4Gv20594600, AET4Gv20745400, AET4Gv20751900, AET4Gv20770900, AET4Gv20771100, AET5Gv20184700, AET5Gv20203400, AET5Gv20369900, AET5Gv20450700,
AET5Gv20478400, AET5Gv20524700, AET5Gv20535200, AET5Gv20568900, AET5Gv20713500, AET5Gv20714900, AET5Gv20900700, AET5Gv20934200, AET5Gv21097800, AET5Gv21213200, AET6Gv20131600, AET6Gv20252800, AET6Gv20253100, AET6Gv20254600, AET6Gv20331700, AET6Gv20434900, AET6Gv20435000, AET6Gv20454200, AET6Gv20487600, AET6Gv20555600, AET6Gv20589900, AET6Gv20616400, AET6Gv20633400, AET6Gv20634400, AET6Gv20650100,
AET6Gv20650300, AET6Gv20650400, AET6Gv20662600, AET6Gv20749400, AET6Gv20758700, AET6Gv20786900, AET6Gv20787500, AET6Gv20851500, AET6Gv20851600, AET6Gv20889000, AET6Gv20944800, AET6Gv20954100, AET7Gv20249300, AET7Gv20325500, AET7Gv20370300, AET7Gv20370400, AET7Gv20403000, AET7Gv20466800, AET7Gv20739300, AET7Gv20909800, AET7Gv20924800, AET7Gv20934700, AET7Gv21026500, AET7Gv21180100, AET7Gv21277000

RNA biosynthesis > transcriptional regulation > AHL transcription factor superfamily (23):
AET1Gv20098900, AET1Gv20496300, AET2Gv20993500, AET2Gv20994900, AET3Gv20386200, AET3Gv21143700, AET4Gv20535800, AET5Gv20351300, AET5Gv20476000, AET5Gv20579800, AET5Gv20626400, AET6Gv20209300, AET6Gv20452200, AET6Gv20701400, AET6Gv20967900, AET6Gv20976500, AET7Gv20206400, AET7Gv20566500, AET7Gv20610000, AET7Gv20748000, AET7Gv20783500, AET7Gv20965600, AET7Gv21359800

RNA biosynthesis > transcriptional regulation > transcription factor (TCX/CPP) (8):
AET1Gv20790700, AET2Gv20247400, AET3Gv20701900, AET4Gv20048600, AET4Gv20817300, AET5Gv20159900, AET5Gv20160200, AET7Gv20845400
